A KEGG organism pathway
Organism: Magallana gigas (Pacific oyster) (Eukaryotes > Animals > other Protostomes > Mollusks)
Derived from the reference map by orthology, which does not show that the pathway is active here.

[Interactions and regulation (reference wiring, genes placed by orthology)]
* The complex of 105322373 [ATRIP] + 105319069 [ATR] phosphorylates 105335431 [FANCM], 105344574 [FANCA], 105347836 [FANCG] and 105336002 [FANCI].
* 105335431 [FANCM] binds 105325569 [FAAP24] and 105329022 [APITD1]/105320682 [STRA13].
* 105325569 [FAAP24] binds 105326836 [TELO2].
* 105326836 [TELO2] activates 105319069 [ATR].
* The complex of 105333421 [USP1] + 105325941 [WDR48]/105345849 [WDR48] inhibits 105318110 [FANCL].
* The complex of 105335431 [FANCM] + 105347836 [FANCG] + 105318110 [FANCL] + 105344574 [FANCA] + 105324850 [FANCB] + 105325483 [UBE2T]/117681002 [UBE2T] + 105329022 [APITD1]/105320682 [STRA13] + 105325569 [FAAP24] + 105321711 [HES1] group (105321711 [HES1], 105321712 [HES1], 105327843 [HES1], 105327857 [HES1], 105333242 [HES1], 105339144 [HES1], 105348553 [HES1], 105348555 [HES1], 105348556 [HES1], 117680718 [HES1], 117680719 [HES1]) + 105318647 [FANCE] + 105336256 [FANCF] ubiquitinates 105336002 [FANCI] and 105337649 [FANCD2].
* 105337649 [FANCD2] activates 105327701 [BRCA2] and 105329336 [FAN1].
* 105327701 [BRCA2] activates 105332417 [RAD51].
* 105329336 [FAN1] activates the complex of 105342900 [MLH1] + 105321188 [PMS2].
* The complex of 105332947 [BLM]/105346897 [BLM] + 105331341 [RMI1] + 136270028 [RMI2] + 105339269 [TOP3]/105348065 [TOP3] binds 105335431 [FANCM] and 105335600 [RFA1]/105338480 [RFA2]/105342471 [RPA3].
* 105336236 [BRIP1] binds 105327701 [BRCA2].
* 105336236 [BRIP1] activates the complex of 105342900 [MLH1] + 105321188 [PMS2].
* 105327701 [BRCA2] activates 105335935 [RAD51L2].

[Genes]
* 105324789: DNA polymerase zeta catalytic subunit isoform X1 [K02350; EC 2.7.7.7]
* 105334281: uncharacterized protein LOC105334281 isoform X1 [K02350; EC 2.7.7.7]
* 105339269: DNA topoisomerase 3-beta-1 [K03165; EC 5.6.2.1]
* 105348065: DNA topoisomerase 3-alpha isoform X1 [K03165; EC 5.6.2.1]
* 117688840: LOW QUALITY PROTEIN: DNA polymerase eta-like [K03509; EC 2.7.7.7]
* 105334737: DNA polymerase iota isoform X1 [K03510; EC 2.7.7.7]
* 105317179: DNA polymerase kappa [K03511; EC 2.7.7.7]
* 117689046: DNA polymerase kappa-like [K03511; EC 2.7.7.7]
* 105331253: DNA repair protein REV1 [K03515; EC 2.7.7.-]
* 105332417: DNA repair protein RAD51 homolog 1 [K04482]
* 105321711: protein hairy [K06054]
* 105321712: protein hairy isoform X1 [K06054]
* 105327843: uncharacterized protein LOC105327843 [K06054]
* 105327857: uncharacterized protein LOC105327857 [K06054]
* 105333242: enhancer of split m7 protein-like [K06054]
* 105339144: transcription factor HES-2-like [K06054]
* 105348553: transcription factor HES-2 [K06054]
* 105348555: transcription factor HES-4-A [K06054]
* 105348556: transcription factor HES-1 [K06054]
* 117680718: uncharacterized protein LOC117680718 [K06054]
* 117680719: uncharacterized protein LOC117680719 [K06054]
* 105319069: serine/threonine-protein kinase ATR isoform X1 [K06640; EC 2.7.11.1]
* 105335600: replication protein A 70 kDa DNA-binding subunit isoform X1 [K07466]
* 105342900: DNA mismatch repair protein Mlh1 isoform X1 [K08734]
* 105327701: breast cancer type 2 susceptibility protein homolog isoform X1 [K08775]
* 105321149: crossover junction endonuclease MUS81 isoform X1 [K08991; EC 3.1.22.-]
* 105324697: structure-specific endonuclease subunit SLX4-like [K10484]
* 105318110: E3 ubiquitin-protein ligase FANCL [K10606; EC 2.3.2.27]
* 105338480: replication protein A 32 kDa subunit-A [K10739]
* 105342471: replication protein A 14 kDa subunit [K10740]
* 105328848: DNA repair endonuclease XPF [K10848; EC 3.1.-.-]
* 105328421: DNA excision repair protein ERCC-1-like isoform X1 [K10849]
* 105321188: mismatch repair endonuclease PMS2 isoform X1 [K10858]
* 105335935: DNA repair protein RAD51 homolog 3-like [K10870]
* 105341158: crossover junction endonuclease EME1 isoform X1 [K10882; EC 3.1.22.-]
* 109619435: crossover junction endonuclease EME1-like [K10882; EC 3.1.22.-]
* 105344574: uncharacterized protein LOC105344574 [K10888]
* 105324850: uncharacterized protein LOC105324850 [K10889]
* 105337649: Fanconi anemia group D2 protein [K10891]
* 105318647: uncharacterized protein LOC105318647 isoform X1 [K10892]
* 105336256: uncharacterized protein LOC105336256 isoform X1 [K10893]
* 105347836: uncharacterized protein LOC105347836 isoform X1 [K10894]
* 105336002: Fanconi anemia group I protein [K10895]
* 105335431: Fanconi anemia group M protein [K10896]
* 105325569: Fanconi anemia core complex-associated protein 24 [K10898]
* 105332947: Bloom syndrome protein homolog [K10901; EC 5.6.2.4]
* 105346897: ATP-dependent DNA helicase Q-like 3 [K10901; EC 5.6.2.4]
* 105322373: ATR-interacting protein isoform X2 [K10905]
* 105331341: recQ-mediated genome instability protein 1 [K10990]
* 105326836: telomere length regulation protein TEL2 homolog isoform X1 [K11137]
* 105329022: centromere protein S [K11511]
* 105333421: ubiquitin carboxyl-terminal hydrolase 1 isoform X1 [K11832; EC 3.4.19.12]
* 105325483: ubiquitin-conjugating enzyme E2 T isoform X1 [K13960; EC 2.3.2.23]
* 117681002: ubiquitin-conjugating enzyme E2 T-like [K13960; EC 2.3.2.23]
* 105342587: structure-specific endonuclease subunit slx1 [K15078; EC 3.6.1.-]
* 105320682: centromere protein X-like [K15360]
* 105325941: WD repeat-containing protein 48 [K15361]
* 105345849: WD repeat-containing protein 48-like isoform X1 [K15361]
* 105336236: Fanconi anemia group J protein homolog isoform X1 [K15362; EC 5.6.2.3]
* 105329336: fanconi-associated nuclease 1 [K15363; EC 3.1.21.-, 3.1.4.1]
* 136270028: RecQ-mediated genome instability protein 2 [K15365]
* 105348202: DNA polymerase nu isoform X2 [K16618; EC 2.7.7.7]

The pathway described above: Fanconi anemia pathway - Magallana gigas (Pacific oyster)
KEGG pathway crg03460
Class: Genetic Information Processing > Replication and repair
